One subsystem of AGORA2 Dorea longicatena ERR1022475, a genome-scale metabolic model of Dorea longicatena ERR1022475, version 2.01: 124 reactions and 106 genes.

reaction | equation | compartment | EC | gene rule | PMID
trans-4-hydroxy-L-proline transport | trans-4-hydroxy-L-proline [extracellular space] + H+ [extracellular space] ⇌ trans-4-hydroxy-L-proline [cytosol] + H+ [cytosol] | several | - | - | -
Acetaldehyde Reversible Transport | Acetaldehyde [extracellular space] ⇌ Acetaldehyde [cytosol] | several | - | - | -
N-Acetyl-D-glucosamine transport via PEP:Pyr PTS | N-acetyl-D-glucosamine [extracellular space] + Phosphoenolpyruvate [cytosol] → N-acetyl-D-glucosamine 6-phosphate(2-) [cytosol] + Pyruvate [cytosol] | several | 2.7.1.69 | (ERR1022475.contigs.RAST.CDS.1474 or ERR1022475.contigs.RAST.CDS.1942) and unknown genes | -
N-acetylneuraminic acid uptake via ABC transporter | N-acetylneuraminate [extracellular space] + ATP [cytosol] + H2O [cytosol] → N-acetylneuraminate [cytosol] + ADP [cytosol] + H+ [cytosol] + phosphate [cytosol] | several | - | - | -
acetate transporter | Acetate [extracellular space] ⇌ Acetate [cytosol] | several | - | - | -
Adenosylcobalamin transport via ABC system | Adenosylcobalamin [extracellular space] + ATP [cytosol] + H2O [cytosol] → Adenosylcobalamin [cytosol] + ADP [cytosol] + H+ [cytosol] + phosphate [cytosol] | several | - | ERR1022475.contigs.RAST.CDS.2849 and ERR1022475.contigs.RAST.CDS.2850 and ERR1022475.contigs.RAST.CDS.2848 | -
L-alanyl-L-aspartate transport via ABC system | L-alanyl-L-aspartate [extracellular space] + ATP [cytosol] + H2O [cytosol] → ADP [cytosol] + L-alanyl-L-aspartate [cytosol] + H+ [cytosol] + phosphate [cytosol] | several | - | ERR1022475.contigs.RAST.CDS.507 or ERR1022475.contigs.RAST.CDS.505 or ERR1022475.contigs.RAST.CDS.506 or ERR1022475.contigs.RAST.CDS.503 | -
L-alanyl-L-glutamine transport via ABC system | L-alanyl-L-glutamine [extracellular space] + ATP [cytosol] + H2O [cytosol] → ADP [cytosol] + L-alanyl-L-glutamine [cytosol] + H+ [cytosol] + phosphate [cytosol] | several | - | ERR1022475.contigs.RAST.CDS.507 or ERR1022475.contigs.RAST.CDS.505 or ERR1022475.contigs.RAST.CDS.506 or ERR1022475.contigs.RAST.CDS.503 | -
L-alanyl-L-glutamate transport via ABC system | L-alanyl-L-glutamate [extracellular space] + ATP [cytosol] + H2O [cytosol] → ADP [cytosol] + L-alanyl-L-glutamate [cytosol] + H+ [cytosol] + phosphate [cytosol] | several | - | ERR1022475.contigs.RAST.CDS.507 or ERR1022475.contigs.RAST.CDS.505 or ERR1022475.contigs.RAST.CDS.506 or ERR1022475.contigs.RAST.CDS.503 | -
L-alanylglycine transport via ABC system | L-alanylglycine [extracellular space] + ATP [cytosol] + H2O [cytosol] → ADP [cytosol] + L-alanylglycine [cytosol] + H+ [cytosol] + phosphate [cytosol] | several | - | ERR1022475.contigs.RAST.CDS.507 or ERR1022475.contigs.RAST.CDS.505 or ERR1022475.contigs.RAST.CDS.506 or ERR1022475.contigs.RAST.CDS.503 | -
L-alanyl-L-histidine transport via ABC system | L-alanyl-L-histidine [extracellular space] + ATP [cytosol] + H2O [cytosol] → ADP [cytosol] + L-alanyl-L-histidine [cytosol] + H+ [cytosol] + phosphate [cytosol] | several | - | ERR1022475.contigs.RAST.CDS.507 or ERR1022475.contigs.RAST.CDS.505 or ERR1022475.contigs.RAST.CDS.506 or ERR1022475.contigs.RAST.CDS.503 | -
L-alanyl-L-leucine transport via ABC system | L-alanyl-L-leucine [extracellular space] + ATP [cytosol] + H2O [cytosol] → ADP [cytosol] + L-alanyl-L-leucine [cytosol] + H+ [cytosol] + phosphate [cytosol] | several | - | ERR1022475.contigs.RAST.CDS.507 or ERR1022475.contigs.RAST.CDS.505 or ERR1022475.contigs.RAST.CDS.506 or ERR1022475.contigs.RAST.CDS.503 | -
L-alanyl-L-threonine transport via ABC system | L-alanyl-L-threonine [extracellular space] + ATP [cytosol] + H2O [cytosol] → ADP [cytosol] + L-alanyl-L-threonine [cytosol] + H+ [cytosol] + phosphate [cytosol] | several | - | ERR1022475.contigs.RAST.CDS.507 or ERR1022475.contigs.RAST.CDS.505 or ERR1022475.contigs.RAST.CDS.506 or ERR1022475.contigs.RAST.CDS.503 | -
Alanine-Sodium symporter | L-alanine [extracellular space] + Sodium [extracellular space] ⇌ L-alanine [cytosol] + Sodium [cytosol] | several | - | ERR1022475.contigs.RAST.CDS.772 or ERR1022475.contigs.RAST.CDS.2489 | -
arbutin transport via PEP:Pyr PTS | Arbutin [extracellular space] + Phosphoenolpyruvate [cytosol] → Arbutin 6-phosphate [cytosol] + Pyruvate [cytosol] | several | - | (ERR1022475.contigs.RAST.CDS.1942 or ERR1022475.contigs.RAST.CDS.1474) and unknown genes | -
L-arabinose transport via ABC system | L-arabinose [extracellular space] + ATP [cytosol] + H2O [cytosol] → ADP [cytosol] + L-arabinose [cytosol] + H+ [cytosol] + phosphate [cytosol] | several | 3.6.3.17 | ((ERR1022475.contigs.RAST.CDS.2296 or ERR1022475.contigs.RAST.CDS.464 or ERR1022475.contigs.RAST.CDS.3063) and (ERR1022475.contigs.RAST.CDS.465 or ERR1022475.contigs.RAST.CDS.3062 or ERR1022475.contigs.RAST.CDS.2295) and (ERR1022475.contigs.RAST.CDS.2294 or ERR1022475.contigs.RAST.CDS.3061)) or (ERR1022475.contigs.RAST.CDS.3160 or ERR1022475.contigs.RAST.CDS.3060) or unknown genes and (ERR1022475.contigs.RAST.CDS.1705 or ERR1022475.contigs.RAST.CDS.264 or ERR1022475.contigs.RAST.CDS.272)) | -
Biotin transport via ABC system | ATP [cytosol] + Biotin [extracellular space] + H2O [cytosol] → ADP [cytosol] + Biotin [cytosol] + H+ [cytosol] + phosphate [cytosol] | several | - | ERR1022475.contigs.RAST.CDS.3152 or ERR1022475.contigs.RAST.CDS.442 | -
Calcium transport via proton antiport, irreversible | calcium(2+) [extracellular space] + H+ [cytosol] → calcium(2+) [cytosol] + H+ [extracellular space] | several | - | - | -
Cob(1)alamin transport via ABC system | ATP [cytosol] + Cob(I)alamin [extracellular space] + H2O [cytosol] → ADP [cytosol] + Cob(I)alamin [cytosol] + H+ [cytosol] + phosphate [cytosol] | several | 3.6.3.33 | ERR1022475.contigs.RAST.CDS.2850 and ERR1022475.contigs.RAST.CDS.2848 and unknown gene and ERR1022475.contigs.RAST.CDS.2849 | -
Cob(II)alamin transport via ABC system | ATP [cytosol] + Cob(II)alamin [extracellular space] + H2O [cytosol] → ADP [cytosol] + Cob(II)alamin [cytosol] + H+ [cytosol] + phosphate [cytosol] | several | - | ERR1022475.contigs.RAST.CDS.2849 and ERR1022475.contigs.RAST.CDS.2850 and ERR1022475.contigs.RAST.CDS.2848 | -
cadmium transport out via ABC system | ATP [cytosol] + Cadmium [cytosol] + H2O [cytosol] → ADP [cytosol] + Cadmium [extracellular space] + H+ [cytosol] + phosphate [cytosol] | several | 3.6.3.3, 3.6.3.46 | ERR1022475.contigs.RAST.CDS.450 or ERR1022475.contigs.RAST.CDS.451 or ERR1022475.contigs.RAST.CDS.458 or ERR1022475.contigs.RAST.CDS.2681 | -
cellobiose transport via PEPPyr PTS | cellobiose [extracellular space] + Phosphoenolpyruvate [cytosol] → 6-Phospho-beta-D-glucosyl-(1,4)-D-glucose [cytosol] + Pyruvate [cytosol] | several | - | ((ERR1022475.contigs.RAST.CDS.3157 or ERR1022475.contigs.RAST.CDS.2100) and ERR1022475.contigs.RAST.CDS.2101) or ERR1022475.contigs.RAST.CDS.2102 | -
L-cysteinylglycine transport via ABC system | ATP [cytosol] + L-cysteinylglycine [extracellular space] + H2O [cytosol] → ADP [cytosol] + L-cysteinylglycine [cytosol] + H+ [cytosol] + phosphate [cytosol] | several | - | ERR1022475.contigs.RAST.CDS.507 or ERR1022475.contigs.RAST.CDS.505 or ERR1022475.contigs.RAST.CDS.506 or ERR1022475.contigs.RAST.CDS.503 | -
CO2 Transporter via Diffusion | CO2 [extracellular space] ⇌ CO2 [cytosol] | several | - | - | -
cobalt transport in/out via permease (no H+) | Co2+ [cytosol] ⇌ Co2+ [extracellular space] | several | - | ERR1022475.contigs.RAST.CDS.1813 | -
chromate transport out via proton antiport | chromate [cytosol] + H+ [extracellular space] ⇌ chromate [extracellular space] + H+ [cytosol] | several | - | ERR1022475.contigs.RAST.CDS.482 or ERR1022475.contigs.RAST.CDS.511 or ERR1022475.contigs.RAST.CDS.510 | -
L-cysteine transport via ABC system | ATP [cytosol] + L-cysteine [extracellular space] + H2O [cytosol] → ADP [cytosol] + L-cysteine [cytosol] + H+ [cytosol] + phosphate [cytosol] | several | 3.6.3.21 | ERR1022475.contigs.RAST.CDS.287 | -
M-diaminopimelic acid ABC transport | meso-2,6-Diaminoheptanedioate [extracellular space] + ATP [cytosol] + H2O [cytosol] → meso-2,6-Diaminoheptanedioate [cytosol] + ADP [cytosol] + H+ [cytosol] + phosphate [cytosol] | several | - | - | -
Fatty acid (dodecanoate) transport via facilitated irreversible diffusion | laurate [extracellular space] ⇌ laurate [cytosol] | several | - | - | -
2-dehydro-3-deoxy-D-gluconate transport via proton symport, reversible | 2-Dehydro-3-deoxy-D-gluconate [extracellular space] + H+ [extracellular space] ⇌ 2-Dehydro-3-deoxy-D-gluconate [cytosol] + H+ [cytosol] | several | - | ERR1022475.contigs.RAST.CDS.1057 | -
Dextrin uptake via ABC transporter | ATP [cytosol] + Dextrin [extracellular space] + H2O [cytosol] → ADP [cytosol] + Dextrin [cytosol] + H+ [cytosol] + phosphate [cytosol] | several | - | - | -
Deoxyribose transport via ABC system | ATP [cytosol] + 2-deoxy-D-ribose [extracellular space] + H2O [cytosol] → ADP [cytosol] + 2-deoxy-D-ribose [cytosol] + H+ [cytosol] + phosphate [cytosol] | several | - | unknown gene and (ERR1022475.contigs.RAST.CDS.3107 or ERR1022475.contigs.RAST.CDS.471 or ERR1022475.contigs.RAST.CDS.473) and unknown genes | -
ethanol reversible transport via proton symport | Ethanol [extracellular space] + H+ [extracellular space] ⇌ Ethanol [cytosol] + H+ [cytosol] | several | - | - | -
iron (II) transport via ABC system | ATP [cytosol] + Fe2+ [extracellular space] + H2O [cytosol] → ADP [cytosol] + Fe2+ [cytosol] + H+ [cytosol] + phosphate [cytosol] | several | - | ERR1022475.contigs.RAST.CDS.358 or ERR1022475.contigs.RAST.CDS.2688 | -
iron (III) transport via ABC system | ATP [cytosol] + Fe3+ [extracellular space] + H2O [cytosol] → ADP [cytosol] + Fe3+ [cytosol] + H+ [cytosol] + phosphate [cytosol] | several | 3.6.3.30 | - | -
Folate Transport via Proton Symport | Folate [extracellular space] + H+ [extracellular space] ⇌ Folate [cytosol] + H+ [cytosol] | several | - | - | -
formate transport in via proton symport | Formate [extracellular space] + H+ [extracellular space] ⇌ Formate [cytosol] + H+ [cytosol] | several | - | ERR1022475.contigs.RAST.CDS.934 | -
D-fructose transport via PEP:Pyr PTS | D-Fructose [extracellular space] + Phosphoenolpyruvate [cytosol] → D-Fructose 1-phosphate [cytosol] + Pyruvate [cytosol] | several | - | (ERR1022475.contigs.RAST.CDS.1942 or ERR1022475.contigs.RAST.CDS.1474) and ERR1022475.contigs.RAST.CDS.2243 and ERR1022475.contigs.RAST.CDS.2243 and ERR1022475.contigs.RAST.CDS.2243 and unknown gene | -
Transport of D-Fructose via Uniport | D-Fructose [extracellular space] ⇌ D-Fructose [cytosol] | several | - | - | -
fumarate reversible transport via symport | Fumarate [extracellular space] + H+ [extracellular space] ⇌ Fumarate [cytosol] + H+ [cytosol] | several | - | ERR1022475.contigs.RAST.CDS.2321 or ERR1022475.contigs.RAST.CDS.1722 | -
Galactitol transport via PEP:Pyr PTS | galactitol [extracellular space] + Phosphoenolpyruvate [cytosol] → Galactitol 1-phosphate [cytosol] + Pyruvate [cytosol] | several | - | unknown gene and (ERR1022475.contigs.RAST.CDS.1942 or ERR1022475.contigs.RAST.CDS.1474) and unknown genes | -
D-galactose transport via ABC system | ATP [cytosol] + D-Galactose [extracellular space] + H2O [cytosol] → ADP [cytosol] + D-Galactose [cytosol] + H+ [cytosol] + phosphate [cytosol] | several | 3.6.3.17 | ERR1022475.contigs.RAST.CDS.751 and (ERR1022475.contigs.RAST.CDS.261 or ERR1022475.contigs.RAST.CDS.755) and (ERR1022475.contigs.RAST.CDS.472 or ERR1022475.contigs.RAST.CDS.750) | -
D-glucosamine transport via PEP:Pyr PTS | D-Glucosamine [extracellular space] + Phosphoenolpyruvate [cytosol] → D-Glucosamine 6-phosphate [cytosol] + Pyruvate [cytosol] | several | - | (ERR1022475.contigs.RAST.CDS.1474 or ERR1022475.contigs.RAST.CDS.1942) and unknown gene | -
glucosamine transport (proton symport) | D-Glucosamine [extracellular space] + H+ [extracellular space] ⇌ D-Glucosamine [cytosol] + H+ [cytosol] | several | - | - | -
D-glucose transport via ABC system | ATP [cytosol] + D-glucose [extracellular space] + H2O [cytosol] → ADP [cytosol] + D-glucose [cytosol] + H+ [cytosol] + phosphate [cytosol] | several | 3.6.3.17 | ((ERR1022475.contigs.RAST.CDS.2294 or ERR1022475.contigs.RAST.CDS.3061) and (ERR1022475.contigs.RAST.CDS.465 or ERR1022475.contigs.RAST.CDS.2295 or ERR1022475.contigs.RAST.CDS.3062) and (ERR1022475.contigs.RAST.CDS.3063 or ERR1022475.contigs.RAST.CDS.464 or ERR1022475.contigs.RAST.CDS.2296)) or (ERR1022475.contigs.RAST.CDS.3060 or ERR1022475.contigs.RAST.CDS.3160) | -
D-glucose transport via PEP:Pyr PTS | D-glucose [extracellular space] + Phosphoenolpyruvate [cytosol] → D-Glucose 6-phosphate [cytosol] + Pyruvate [cytosol] | several | - | ((ERR1022475.contigs.RAST.CDS.1942 or ERR1022475.contigs.RAST.CDS.1474) and unknown genes or (ERR1022475.contigs.RAST.CDS.475 and ERR1022475.contigs.RAST.CDS.475) | -
L-glutamine transport via ABC system | ATP [cytosol] + L-glutamine [extracellular space] + H2O [cytosol] → ADP [cytosol] + L-glutamine [cytosol] + H+ [cytosol] + phosphate [cytosol] | several | 3.6.3.21 | ERR1022475.contigs.RAST.CDS.1583 and ERR1022475.contigs.RAST.CDS.1582 and unknown gene | -
L-glutamate transport via ABC system | ATP [cytosol] + L-glutamate [extracellular space] + H2O [cytosol] → ADP [cytosol] + L-glutamate [cytosol] + H+ [cytosol] + phosphate [cytosol] | several | 3.6.3.21 | ERR1022475.contigs.RAST.CDS.1498 or ERR1022475.contigs.RAST.CDS.1497 | -
L-glutamate transport via proton symport, reversible | L-glutamate [extracellular space] + H+ [extracellular space] ⇌ L-glutamate [cytosol] + H+ [cytosol] | several | - | ERR1022475.contigs.RAST.CDS.2354 or ERR1022475.contigs.RAST.CDS.783 | -
Glycyl-L-asparagine transport via ABC system | ATP [cytosol] + Glycyl-L-asparagine [extracellular space] + H2O [cytosol] → ADP [cytosol] + Glycyl-L-asparagine [cytosol] + H+ [cytosol] + phosphate [cytosol] | several | - | ERR1022475.contigs.RAST.CDS.507 or ERR1022475.contigs.RAST.CDS.505 or ERR1022475.contigs.RAST.CDS.506 or ERR1022475.contigs.RAST.CDS.503 | -
Glycyl-L-aspartate transport via ABC system | ATP [cytosol] + Glycyl-L-aspartate [extracellular space] + H2O [cytosol] → ADP [cytosol] + Glycyl-L-aspartate [cytosol] + H+ [cytosol] + phosphate [cytosol] | several | - | ERR1022475.contigs.RAST.CDS.507 or ERR1022475.contigs.RAST.CDS.505 or ERR1022475.contigs.RAST.CDS.506 or ERR1022475.contigs.RAST.CDS.503 | -
Gly-Cys ABC transporter | ATP [cytosol] + Gly-Cys [extracellular space] + H2O [cytosol] → ADP [cytosol] + Gly-Cys [cytosol] + H+ [cytosol] + phosphate [cytosol] | several | - | ERR1022475.contigs.RAST.CDS.507 or ERR1022475.contigs.RAST.CDS.505 or ERR1022475.contigs.RAST.CDS.506 or ERR1022475.contigs.RAST.CDS.503 | -
Glycerol Transport via Channel | Glycerol [cytosol] ⇌ Glycerol [extracellular space] | several | - | ERR1022475.contigs.RAST.CDS.790 | -
Glycyl-L-glutamine transport via ABC system | ATP [cytosol] + Glycyl-L-glutamine [extracellular space] + H2O [cytosol] → ADP [cytosol] + Glycyl-L-glutamine [cytosol] + H+ [cytosol] + phosphate [cytosol] | several | - | ERR1022475.contigs.RAST.CDS.507 or ERR1022475.contigs.RAST.CDS.505 or ERR1022475.contigs.RAST.CDS.506 or ERR1022475.contigs.RAST.CDS.503 | -
Glycyl-L-glutamate transport via ABC system | ATP [cytosol] + Glycyl-L-glutamate [extracellular space] + H2O [cytosol] → ADP [cytosol] + Glycyl-L-glutamate [cytosol] + H+ [cytosol] + phosphate [cytosol] | several | - | ERR1022475.contigs.RAST.CDS.507 or ERR1022475.contigs.RAST.CDS.505 or ERR1022475.contigs.RAST.CDS.506 or ERR1022475.contigs.RAST.CDS.503 | -
Transport of Glycylleucine by the Apical Pept1 Amino Acid Transporters | Glycylleucine [extracellular space] + H+ [extracellular space] → Glycylleucine [cytosol] + H+ [cytosol] | several | - | ERR1022475.contigs.RAST.CDS.507 or ERR1022475.contigs.RAST.CDS.505 or ERR1022475.contigs.RAST.CDS.506 or ERR1022475.contigs.RAST.CDS.503 | -
Glycyl-L-methionine transport via ABC system | ATP [cytosol] + Glycyl-L-methionine [extracellular space] + H2O [cytosol] → ADP [cytosol] + Glycyl-L-methionine [cytosol] + H+ [cytosol] + phosphate [cytosol] | several | - | ERR1022475.contigs.RAST.CDS.507 or ERR1022475.contigs.RAST.CDS.505 or ERR1022475.contigs.RAST.CDS.506 or ERR1022475.contigs.RAST.CDS.503 | -
Glycyl-L-phenylalanine transport via ABC system | ATP [cytosol] + Glycylphenylalanine [extracellular space] + H2O [cytosol] → ADP [cytosol] + Glycylphenylalanine [cytosol] + H+ [cytosol] + phosphate [cytosol] | several | - | ERR1022475.contigs.RAST.CDS.507 or ERR1022475.contigs.RAST.CDS.505 or ERR1022475.contigs.RAST.CDS.506 or ERR1022475.contigs.RAST.CDS.503 | -
Glycyl-L-proline transport via ABC system | ATP [cytosol] + Glycylproline [extracellular space] + H2O [cytosol] → ADP [cytosol] + Glycylproline [cytosol] + H+ [cytosol] + phosphate [cytosol] | several | - | ERR1022475.contigs.RAST.CDS.507 or ERR1022475.contigs.RAST.CDS.505 or ERR1022475.contigs.RAST.CDS.506 or ERR1022475.contigs.RAST.CDS.503 | -
Glycyl-L-tyrosine transport via ABC system | ATP [cytosol] + Glycyl-L-tyrosine [extracellular space] + H2O [cytosol] → ADP [cytosol] + Glycyl-L-tyrosine [cytosol] + H+ [cytosol] + phosphate [cytosol] | several | - | ERR1022475.contigs.RAST.CDS.507 or ERR1022475.contigs.RAST.CDS.505 or ERR1022475.contigs.RAST.CDS.506 or ERR1022475.contigs.RAST.CDS.503 | -
glycine reversible transport via sodium symport | Glycine [extracellular space] + Sodium [extracellular space] ⇌ Glycine [cytosol] + Sodium [cytosol] | several | - | ERR1022475.contigs.RAST.CDS.2758 | -
H2O Transport via Diffusion | H2O [extracellular space] ⇌ H2O [cytosol] | several | - | - | -
hydrogen transport | Hydrogen [cytosol] ⇌ Hydrogen [extracellular space] | several | - | - | -
Heme transport via ABC system | ATP [cytosol] + H2O [cytosol] + Protoheme [extracellular space] → ADP [cytosol] + H+ [cytosol] + Protoheme [cytosol] + phosphate [cytosol] | several | 3.6.3.41 | - | -
Mercury (Hg+2) ABC transporter | ATP [cytosol] + H2O [cytosol] + Hg2+ [cytosol] → ADP [cytosol] + H+ [cytosol] + Hg2+ [extracellular space] + phosphate [cytosol] | several | - | ERR1022475.contigs.RAST.CDS.451 or ERR1022475.contigs.RAST.CDS.458 or ERR1022475.contigs.RAST.CDS.450 or ERR1022475.contigs.RAST.CDS.2681 | -
L-histidine transport via ABC system | ATP [cytosol] + H2O [cytosol] + L-histidine [extracellular space] → ADP [cytosol] + H+ [cytosol] + L-histidine [cytosol] + phosphate [cytosol] | several | 3.6.3.21 | ERR1022475.contigs.RAST.CDS.1325 | -
Hypoxanthine Transport | Hypoxanthine [extracellular space] ⇌ Hypoxanthine [cytosol] | several | - | ERR1022475.contigs.RAST.CDS.1943 | -
Transport of Inositol via Proton Symport | H+ [extracellular space] + myo-inositol [extracellular space] ⇌ H+ [cytosol] + myo-inositol [cytosol] | several | 2.6.1.42 | - | -
Inulin import through ABC transport system | ATP [cytosol] + H2O [cytosol] + Chicory inulin [extracellular space] → ADP [cytosol] + H+ [cytosol] + Chicory inulin [cytosol] + phosphate [cytosol] | several | - | - | -
lactose transport via ABC system (import) | ATP [cytosol] + H2O [cytosol] + Lactose [extracellular space] → ADP [cytosol] + H+ [cytosol] + Lactose [cytosol] + phosphate [cytosol] | several | - | - | -
L-leucine reversible transport via proton symport | H+ [extracellular space] + L-leucine [extracellular space] ⇌ H+ [cytosol] + L-leucine [cytosol] | several | - | - | -
maltohexaose transport via ABC system | ATP [cytosol] + H2O [cytosol] + Maltohexaose [extracellular space] → ADP [cytosol] + H+ [cytosol] + Maltohexaose [cytosol] + phosphate [cytosol] | several | - | ERR1022475.contigs.RAST.CDS.318 | -
Maltotriose transport via ABC system | ATP [cytosol] + H2O [cytosol] + maltotriose [extracellular space] → ADP [cytosol] + H+ [cytosol] + maltotriose [cytosol] + phosphate [cytosol] | several | 3.6.3 | unknown gene and ERR1022475.contigs.RAST.CDS.318 and unknown genes | -
maltose transport via ABC system | ATP [cytosol] + H2O [cytosol] + Maltose [extracellular space] → ADP [cytosol] + H+ [cytosol] + Maltose [cytosol] + phosphate [cytosol] | several | 3.6.3.19 | ((ERR1022475.contigs.RAST.CDS.3061 or ERR1022475.contigs.RAST.CDS.2294) and (ERR1022475.contigs.RAST.CDS.2296 or ERR1022475.contigs.RAST.CDS.464 or ERR1022475.contigs.RAST.CDS.3063) and (ERR1022475.contigs.RAST.CDS.3062 or ERR1022475.contigs.RAST.CDS.2295 or ERR1022475.contigs.RAST.CDS.465)) or (ERR1022475.contigs.RAST.CDS.3060 or ERR1022475.contigs.RAST.CDS.3160) or (unknown gene and ERR1022475.contigs.RAST.CDS.318 and unknown gene) | -
maltose transport via PEP:Pyr PTS | Maltose [extracellular space] + Phosphoenolpyruvate [cytosol] → Maltose 6-phosphate [cytosol] + Pyruvate [cytosol] | several | - | ERR1022475.contigs.RAST.CDS.475 and unknown gene and ERR1022475.contigs.RAST.CDS.475 and (ERR1022475.contigs.RAST.CDS.1474 or ERR1022475.contigs.RAST.CDS.1942) | -
mannotriose transport via ABC transporter | ATP [cytosol] + H2O [cytosol] + mannotriose (beta-1,4) [extracellular space] → ADP [cytosol] + H+ [cytosol] + mannotriose (beta-1,4) [cytosol] + phosphate [cytosol] | several | - | - | -
D-mannose transport via PEP:Pyr PTS | D-Mannose [extracellular space] + Phosphoenolpyruvate [cytosol] → D-Mannose 6-phosphate [cytosol] + Pyruvate [cytosol] | several | - | ERR1022475.contigs.RAST.CDS.2339 or ((ERR1022475.contigs.RAST.CDS.1474 or ERR1022475.contigs.RAST.CDS.1942) and unknown gene and ERR1022475.contigs.RAST.CDS.2338 and unknown genes | -
Melibiose transport in via symport, reversible | H+ [extracellular space] + Melibiose [extracellular space] ⇌ H+ [cytosol] + Melibiose [cytosol] | several | - | ERR1022475.contigs.RAST.CDS.262 | -
L-methionyl-L-alanine transport via ABC system | ATP [cytosol] + H2O [cytosol] + L-methionyl-L-alanine [extracellular space] → ADP [cytosol] + H+ [cytosol] + L-methionyl-L-alanine [cytosol] + phosphate [cytosol] | several | - | ERR1022475.contigs.RAST.CDS.507 or ERR1022475.contigs.RAST.CDS.505 or ERR1022475.contigs.RAST.CDS.506 or ERR1022475.contigs.RAST.CDS.503 | -
Menaquinone secretion (menaquinone 7) | Menaquinone 7 [extracellular space] → Menaquinone 7 [cytosol] | several | - | - | -
mannitol transport via PEP:Pyr PTS | D-Mannitol [extracellular space] + Phosphoenolpyruvate [cytosol] → D-Mannitol 1-phosphate [cytosol] + Pyruvate [cytosol] | several | - | unknown genes and (ERR1022475.contigs.RAST.CDS.1942 or ERR1022475.contigs.RAST.CDS.1474) and unknown gene | -
manganese transport in via proton symport | H+ [extracellular space] + Mn2+ [extracellular space] → H+ [cytosol] + Mn2+ [cytosol] | several | - | ERR1022475.contigs.RAST.CDS.386 | -
Sodium Proton Antiporter (H:Na Is 1:1) | H+ [extracellular space] + Sodium [cytosol] ⇌ H+ [cytosol] + Sodium [extracellular space] | several | - | ERR1022475.contigs.RAST.CDS.2752 or (unknown gene and ERR1022475.contigs.RAST.CDS.2752) | -
Transport of Ammonium ion | Ammonium [extracellular space] ⇌ Ammonium [cytosol] | several | 3.2.1.18 | - | -
NMN permease | NMN [extracellular space] → NMN [cytosol] | several | - | ERR1022475.contigs.RAST.CDS.765 | -
O2 transport in via diffusion | O2 [extracellular space] → O2 [cytosol] | several | - | - | -
Octadecanoate transport via proton symport | H+ [extracellular space] + octadecanoate (n-C18:0) [extracellular space] → H+ [cytosol] + octadecanoate (n-C18:0) [cytosol] | several | - | - | -
Lead (Pb+2) ABC transporter | ATP [cytosol] + H2O [cytosol] + Lead [cytosol] → ADP [cytosol] + H+ [cytosol] + Lead [extracellular space] + phosphate [cytosol] | several | - | ERR1022475.contigs.RAST.CDS.2681 or ERR1022475.contigs.RAST.CDS.458 or ERR1022475.contigs.RAST.CDS.451 or ERR1022475.contigs.RAST.CDS.450 | -
L-phenylalanine reversible transport via proton symport | H+ [extracellular space] + L-phenylalanine [extracellular space] ⇌ H+ [cytosol] + L-phenylalanine [cytosol] | several | - | - | -
phosphate transport via ABC system | ATP [cytosol] + H2O [cytosol] + phosphate [extracellular space] → ADP [cytosol] + H+ [cytosol] + 2 phosphate [cytosol] | several | 3.6.3.27 | ERR1022475.contigs.RAST.CDS.2723 and ERR1022475.contigs.RAST.CDS.2722 and ERR1022475.contigs.RAST.CDS.2725 and ERR1022475.contigs.RAST.CDS.2724 | -
PIt7ir | 3 Sodium [extracellular space] + phosphate [extracellular space] → 3 Sodium [cytosol] + phosphate [cytosol] | several | - | ERR1022475.contigs.RAST.CDS.305 or ERR1022475.contigs.RAST.CDS.2708 | -
proline transporter | Sodium [extracellular space] + L-proline [extracellular space] ⇌ Sodium [cytosol] + L-proline [cytosol] | several | - | ERR1022475.contigs.RAST.CDS.690 | -
Putrescine-ABC transport | ATP [cytosol] + H2O [cytosol] + Putrescine [extracellular space] → ADP [cytosol] + H+ [cytosol] + phosphate [cytosol] + Putrescine [cytosol] | several | 3.6.3.31 | ERR1022475.contigs.RAST.CDS.2311 and ERR1022475.contigs.RAST.CDS.2313 and unknown genes and ERR1022475.contigs.RAST.CDS.2312 | -
raffinose transport via ABC system (import) | ATP [cytosol] + H2O [cytosol] + Raffinose [extracellular space] → ADP [cytosol] + H+ [cytosol] + phosphate [cytosol] + Raffinose [cytosol] | several | - | - | -
riboflavin transport in via proton symport reversible | H+ [extracellular space] + Riboflavin [extracellular space] ⇌ H+ [cytosol] + Riboflavin [cytosol] | several | - | ERR1022475.contigs.RAST.CDS.1473 | -
salicin transport via PEP:Pyr PTS | Phosphoenolpyruvate [cytosol] + Salicin [extracellular space] → Pyruvate [cytosol] + Salicin 6-phosphate [cytosol] | several | - | unknown genes and (ERR1022475.contigs.RAST.CDS.1942 or ERR1022475.contigs.RAST.CDS.1474) | -
D sorbitol transport via PEPPyr PTS | Phosphoenolpyruvate [cytosol] + D-glucitol [extracellular space] → Pyruvate [cytosol] + D-Sorbitol 6-phosphate [cytosol] | several | - | unknown genes and ERR1022475.contigs.RAST.CDS.1822 and unknown gene and (ERR1022475.contigs.RAST.CDS.1942 or ERR1022475.contigs.RAST.CDS.1474) | -
D sorbitol transport in via proton symport | H+ [extracellular space] + D-glucitol [extracellular space] ⇌ H+ [cytosol] + D-glucitol [cytosol] | several | - | - | -
Siroheme transport via ABC system | ATP [cytosol] + H2O [cytosol] + Siroheme [extracellular space] → ADP [cytosol] + H+ [cytosol] + phosphate [cytosol] + Siroheme [cytosol] | several | - | - | -
sulfate transport in via proton symport | H+ [extracellular space] + sulfate [extracellular space] ⇌ H+ [cytosol] + sulfate [cytosol] | several | - | ERR1022475.contigs.RAST.CDS.801 or ERR1022475.contigs.RAST.CDS.2234 | -
spermidine transport via ABC system | ATP [cytosol] + H2O [cytosol] + Spermidine [extracellular space] → ADP [cytosol] + H+ [cytosol] + phosphate [cytosol] + Spermidine [cytosol] | several | 3.6.3.31 | ERR1022475.contigs.RAST.CDS.2311 and ERR1022475.contigs.RAST.CDS.2313 and ERR1022475.contigs.RAST.CDS.2312 and unknown genes | -
stachyose transport via ABC system (import) | ATP [cytosol] + H2O [cytosol] + Stachyose [extracellular space] → ADP [cytosol] + H+ [cytosol] + phosphate [cytosol] + Stachyose [cytosol] | several | - | - | -
succinate transport via proton symport | H+ [extracellular space] + Succinate [extracellular space] ⇌ H+ [cytosol] + Succinate [cytosol] | several | - | - | -
sucrose transport via PEP:Pyr PTS | Phosphoenolpyruvate [cytosol] + Sucrose [extracellular space] → Pyruvate [cytosol] + Sucrose 6-phosphate [cytosol] | several | 2.7.1.69 | (ERR1022475.contigs.RAST.CDS.1942 or ERR1022475.contigs.RAST.CDS.1474) and (ERR1022475.contigs.RAST.CDS.1396 or ERR1022475.contigs.RAST.CDS.535 or ERR1022475.contigs.RAST.CDS.496) and unknown gene and (ERR1022475.contigs.RAST.CDS.1396 or ERR1022475.contigs.RAST.CDS.496 or ERR1022475.contigs.RAST.CDS.535) | -
trehalose transport via PEP:Pyr PTS | Phosphoenolpyruvate [cytosol] + Trehalose [extracellular space] → Pyruvate [cytosol] + alpha,alpha-Trehalose 6-phosphate [cytosol] | several | 2.7.1.69 | unknown genes and (ERR1022475.contigs.RAST.CDS.1942 or ERR1022475.contigs.RAST.CDS.1474) and unknown gene | -
L-tryptophan reversible transport via proton symport | H+ [extracellular space] + L-tryptophan [extracellular space] ⇌ H+ [cytosol] + L-tryptophan [cytosol] | several | - | - | -
Tetradecanoate transport via proton symport | H+ [extracellular space] + tetradecanoate (n-C14:0) [extracellular space] → H+ [cytosol] + tetradecanoate (n-C14:0) [cytosol] | several | - | - | -
L-tyrosine reversible transport via proton symport | H+ [extracellular space] + L-tyrosine [extracellular space] ⇌ H+ [cytosol] + L-tyrosine [cytosol] | several | - | - | -
uracil transport in via proton symport | H+ [extracellular space] + uracil [extracellular space] → H+ [cytosol] + uracil [cytosol] | several | - | ERR1022475.contigs.RAST.CDS.1710 | -
xanthine transport in via proton symport | H+ [extracellular space] + Xanthine [extracellular space] → H+ [cytosol] + Xanthine [cytosol] | several | - | ERR1022475.contigs.RAST.CDS.527 or ERR1022475.contigs.RAST.CDS.900 | -
D-xylose transport via ABC system | ATP [cytosol] + H2O [cytosol] + aldehydo-D-xylose [extracellular space] → ADP [cytosol] + H+ [cytosol] + phosphate [cytosol] + aldehydo-D-xylose [cytosol] | several | - | - | -
D-Xylose Reversible Transport | aldehydo-D-xylose [extracellular space] ⇌ aldehydo-D-xylose [cytosol] | several | - | ERR1022475.contigs.RAST.CDS.2909 or ERR1022475.contigs.RAST.CDS.326 or ERR1022475.contigs.RAST.CDS.486 or ERR1022475.contigs.RAST.CDS.327 | -
zinc transport via ABC system | ATP [cytosol] + H2O [cytosol] + Zinc [extracellular space] → ADP [cytosol] + H+ [cytosol] + phosphate [cytosol] + Zinc [cytosol] | several | 3.6.3.5 | unknown gene and ERR1022475.contigs.RAST.CDS.1408 and unknown gene | -
Major Facilitator (Mfs) Tcdb:2.A.18.6.3 | L-glutamate [extracellular space] + Sodium [extracellular space] → L-glutamate [cytosol] + Sodium [cytosol] | several | - | ERR1022475.contigs.RAST.CDS.783 or ERR1022475.contigs.RAST.CDS.2354 or ERR1022475.contigs.RAST.CDS.767 | -
Y+Lat2 Utilized Transport | L-arginine [extracellular space] + Ornithine [cytosol] ⇌ L-arginine [cytosol] + Ornithine [extracellular space] | several | - | ERR1022475.contigs.RAST.CDS.418 | -
Major Facilitator(MFS) TCDB:2.A.1.14.6 | Chloride [extracellular space] ⇌ Chloride [cytosol] | several | - | ERR1022475.contigs.RAST.CDS.2651 | -
Copper transport via ABC system | ATP [cytosol] + Cu2+ [extracellular space] + H2O [cytosol] → ADP [cytosol] + Cu2+ [cytosol] + H+ [cytosol] + phosphate [cytosol] | several | 3.6.3.4 | ERR1022475.contigs.RAST.CDS.458 or ERR1022475.contigs.RAST.CDS.451 or ERR1022475.contigs.RAST.CDS.450 or ERR1022475.contigs.RAST.CDS.2681 | -
Copper export via ATPase | ATP [cytosol] + Cu2+ [cytosol] + H2O [cytosol] → ADP [cytosol] + Cu2+ [extracellular space] + H+ [cytosol] + phosphate [cytosol] | several | 3.6.3, 3.6.3.4 | ERR1022475.contigs.RAST.CDS.451 or ERR1022475.contigs.RAST.CDS.458 or ERR1022475.contigs.RAST.CDS.450 or ERR1022475.contigs.RAST.CDS.2681 | -
potassium transport via uniport reversible (facilitated diffusion) | potassium [extracellular space] ⇌ potassium [cytosol] | several | - | - | -
potassium proton antiporter irreversible | H+ [extracellular space] + potassium [cytosol] → H+ [cytosol] + potassium [extracellular space] | several | - | (ERR1022475.contigs.RAST.CDS.2680 or ERR1022475.contigs.RAST.CDS.1592) or ERR1022475.contigs.RAST.CDS.2856 or (ERR1022475.contigs.RAST.CDS.1591 or ERR1022475.contigs.RAST.CDS.2855 or ERR1022475.contigs.RAST.CDS.2679) | -
magnesium transport via ABC system | ATP [cytosol] + H2O [cytosol] + magnesium [extracellular space] → ADP [cytosol] + H+ [cytosol] + magnesium [cytosol] + phosphate [cytosol] | several | 3.6.3.2 | - | -
magnesium transport in/out via permease (no H+) | magnesium [cytosol] ⇌ magnesium [extracellular space] | several | - | ERR1022475.contigs.RAST.CDS.1813 | -
D-ribose transport out via ABC system | ATP [cytosol] + H2O [cytosol] + D-ribose [cytosol] → ADP [cytosol] + H+ [cytosol] + phosphate [cytosol] + D-ribose [extracellular space] | several | - | unknown gene and (ERR1022475.contigs.RAST.CDS.3107 or ERR1022475.contigs.RAST.CDS.471 or ERR1022475.contigs.RAST.CDS.473) and unknown genes | -
D-ribose transport via ABC system | ATP [cytosol] + H2O [cytosol] + D-ribose [extracellular space] → ADP [cytosol] + H+ [cytosol] + phosphate [cytosol] + D-ribose [cytosol] | several | 3.6.3.17 | unknown gene and (ERR1022475.contigs.RAST.CDS.473 or ERR1022475.contigs.RAST.CDS.3107 or ERR1022475.contigs.RAST.CDS.471) and unknown genes | -

Genes: ERR1022475.contigs.RAST.CDS.1474, ERR1022475.contigs.RAST.CDS.1942, ERR1022475.contigs.RAST.CDS.2849, ERR1022475.contigs.RAST.CDS.2850, ERR1022475.contigs.RAST.CDS.2848, ERR1022475.contigs.RAST.CDS.507, ERR1022475.contigs.RAST.CDS.505, ERR1022475.contigs.RAST.CDS.506, ERR1022475.contigs.RAST.CDS.503, ERR1022475.contigs.RAST.CDS.772, ERR1022475.contigs.RAST.CDS.2489, ERR1022475.contigs.RAST.CDS.2296, ERR1022475.contigs.RAST.CDS.464, ERR1022475.contigs.RAST.CDS.3063, ERR1022475.contigs.RAST.CDS.465, ERR1022475.contigs.RAST.CDS.3062, ERR1022475.contigs.RAST.CDS.2295, ERR1022475.contigs.RAST.CDS.2294, ERR1022475.contigs.RAST.CDS.3061, ERR1022475.contigs.RAST.CDS.3160, ERR1022475.contigs.RAST.CDS.3060, ERR1022475.contigs.RAST.CDS.1705, ERR1022475.contigs.RAST.CDS.264, ERR1022475.contigs.RAST.CDS.272, ERR1022475.contigs.RAST.CDS.3152, ERR1022475.contigs.RAST.CDS.442, ERR1022475.contigs.RAST.CDS.450, ERR1022475.contigs.RAST.CDS.451, ERR1022475.contigs.RAST.CDS.458, ERR1022475.contigs.RAST.CDS.2681, ERR1022475.contigs.RAST.CDS.3157, ERR1022475.contigs.RAST.CDS.2100, ERR1022475.contigs.RAST.CDS.2101, ERR1022475.contigs.RAST.CDS.2102, ERR1022475.contigs.RAST.CDS.1813, ERR1022475.contigs.RAST.CDS.482, ERR1022475.contigs.RAST.CDS.511, ERR1022475.contigs.RAST.CDS.510, ERR1022475.contigs.RAST.CDS.287, ERR1022475.contigs.RAST.CDS.1057, ERR1022475.contigs.RAST.CDS.3107, ERR1022475.contigs.RAST.CDS.471, ERR1022475.contigs.RAST.CDS.473, ERR1022475.contigs.RAST.CDS.358, ERR1022475.contigs.RAST.CDS.2688, ERR1022475.contigs.RAST.CDS.934, ERR1022475.contigs.RAST.CDS.2243, ERR1022475.contigs.RAST.CDS.2321, ERR1022475.contigs.RAST.CDS.1722, ERR1022475.contigs.RAST.CDS.751, ERR1022475.contigs.RAST.CDS.261, ERR1022475.contigs.RAST.CDS.755, ERR1022475.contigs.RAST.CDS.472, ERR1022475.contigs.RAST.CDS.750, ERR1022475.contigs.RAST.CDS.475, ERR1022475.contigs.RAST.CDS.1583, ERR1022475.contigs.RAST.CDS.1582, ERR1022475.contigs.RAST.CDS.1498, ERR1022475.contigs.RAST.CDS.1497, ERR1022475.contigs.RAST.CDS.2354, ERR1022475.contigs.RAST.CDS.783, ERR1022475.contigs.RAST.CDS.790, ERR1022475.contigs.RAST.CDS.2758, ERR1022475.contigs.RAST.CDS.1325, ERR1022475.contigs.RAST.CDS.1943, ERR1022475.contigs.RAST.CDS.2680, ERR1022475.contigs.RAST.CDS.1592, ERR1022475.contigs.RAST.CDS.2856, ERR1022475.contigs.RAST.CDS.1591, ERR1022475.contigs.RAST.CDS.2855, ERR1022475.contigs.RAST.CDS.2679, ERR1022475.contigs.RAST.CDS.318, ERR1022475.contigs.RAST.CDS.2339, ERR1022475.contigs.RAST.CDS.2338, ERR1022475.contigs.RAST.CDS.262, ERR1022475.contigs.RAST.CDS.386, ERR1022475.contigs.RAST.CDS.2752, ERR1022475.contigs.RAST.CDS.765, ERR1022475.contigs.RAST.CDS.2723, ERR1022475.contigs.RAST.CDS.2722, ERR1022475.contigs.RAST.CDS.2725, ERR1022475.contigs.RAST.CDS.2724, ERR1022475.contigs.RAST.CDS.305, ERR1022475.contigs.RAST.CDS.2708, ERR1022475.contigs.RAST.CDS.690, ERR1022475.contigs.RAST.CDS.2311, ERR1022475.contigs.RAST.CDS.2313, ERR1022475.contigs.RAST.CDS.2312, ERR1022475.contigs.RAST.CDS.1473, ERR1022475.contigs.RAST.CDS.1822, ERR1022475.contigs.RAST.CDS.801, ERR1022475.contigs.RAST.CDS.2234, ERR1022475.contigs.RAST.CDS.1396, ERR1022475.contigs.RAST.CDS.535, ERR1022475.contigs.RAST.CDS.496, ERR1022475.contigs.RAST.CDS.1710, ERR1022475.contigs.RAST.CDS.527, ERR1022475.contigs.RAST.CDS.900, ERR1022475.contigs.RAST.CDS.2909, ERR1022475.contigs.RAST.CDS.326, ERR1022475.contigs.RAST.CDS.486, ERR1022475.contigs.RAST.CDS.327, ERR1022475.contigs.RAST.CDS.1408, ERR1022475.contigs.RAST.CDS.767, ERR1022475.contigs.RAST.CDS.418, ERR1022475.contigs.RAST.CDS.2651

Subsystem: Transport, extracellular